5-phospho-alpha-D-ribose 1-diphosphate biosynthesis in secondary endosymbiont of Ctenarytaina eucalypti

Class: Metabolic intermediate biosynthesis. Proteins placed by automatic annotation (unreviewed entries).

Sub-pathway: 5-phospho-alpha-D-ribose 1-diphosphate from D-ribose 5-phosphate (route I)
Step 1 of 1: ribose-phosphate diphosphokinase (EC 2.7.6.1). Genes: prs (A359_04600, J3YRW0)
  D-ribose 5-phosphate + ATP = 5-phospho-alpha-D-ribose 1-diphosphate + AMP + H(+) [RHEA:15609]

Not placed at a step:
Member: phosphopentomutase (EC 5.4.2.7). Genes: deoB (A359_07340, J3TXU8)
  2-deoxy-alpha-D-ribose 1-phosphate = 2-deoxy-D-ribose 5-phosphate [RHEA:27658]
  alpha-D-ribose 1-phosphate = D-ribose 5-phosphate [RHEA:18793]
